Organism: Nitratireductor aquibiodomus. Proteins placed by automatic annotation (unreviewed entries).

Sub-pathway: L-kynurenine from L-tryptophan
Step 1 of 2: tryptophan 2,3-dioxygenase (EC 1.13.11.11). Genes: kynA (SAMN05216452_2299, A0A1H4KJP7)
  L-tryptophan + O2 = N-formyl-L-kynurenine [RHEA:24536]

Pathway: L-tryptophan degradation via kynurenine pathway (amino-acid degradation) in Nitratireductor aquibiodomus.
